Organism: Modestobacter caceresii. Proteins placed by automatic annotation (unreviewed entries).

Member: glutamate--cysteine ligase (EC 6.3.2.2). Genes: egtA (IN07_20935, A0A098Y5B1)
  L-cysteine + L-glutamate + ATP = gamma-L-glutamyl-L-cysteine + ADP + phosphate + H(+) [RHEA:13285]
Member: L-histidine N(alpha)-methyltransferase (EC 2.1.1.44). Genes: egtD (IN07_20920, A0A098Y1T7)
  L-histidine + 3 S-adenosyl-L-methionine = hercynine + 3 S-adenosyl-L-homocysteine + 3 H(+) [RHEA:38471]
Member: gamma-glutamyl hercynylcysteine S-oxide synthase (EC 1.14.99.50). Genes: egtB (IN07_20930, A0A098Y386)
  gamma-L-glutamyl-L-cysteine + hercynine + O2 = gamma-L-glutamyl-hercynylcysteine S-oxide + H2O [RHEA:42672]
Member: gamma-glutamyl hercynylcysteine S-oxide hydrolase (EC 3.5.1.118). Genes: egtC (IN07_20925, A0A098Y330)
  gamma-L-glutamyl-hercynylcysteine S-oxide + H2O = S-(hercyn-2-yl)-L-cysteine S-oxide + L-glutamate [RHEA:42684]
Member: hercynylcysteine S-oxide lyase (EC 4.4.1.36). Genes: egtE (IN07_20915, A0A098Y314)
  S-(hercyn-2-yl)-L-cysteine S-oxide + AH2 + H(+) = ergothioneine + pyruvate + A + NH4(+) [RHEA:42688]

Pathway: ergothioneine biosynthesis (amino-acid biosynthesis) in Modestobacter caceresii.
